S-adenosylmethioninamine biosynthesis in Clostridium combesii

Class: Amine and polyamine biosynthesis. Proteins placed by automatic annotation (unreviewed entries).

Sub-pathway: S-adenosylmethioninamine from S-adenosyl-L-methionine
Step 1 of 1: adenosylmethionine decarboxylase (EC 4.1.1.50). Genes: speD (CS538_09325, A0A2G7HGT7)
  S-adenosyl-L-methionine + H(+) = S-adenosyl 3-(methylsulfanyl)propylamine + CO2 [RHEA:15981]
